Photosynthesis > photophosphorylation > chlororespiration > non-heme diiron quinol oxidase (PTOX)
Erigeron canadensis, MapMan bin assignment (PLAZA 5.0)

Identifier: 1.1.8.2
Parent bin: Photosynthesis > photophosphorylation > chlororespiration

Genes assigned to this bin (1):
- ECA100G0006
